Vitamin B6 metabolism in Aspergillus oryzae
Subsystem of panAsp_v2 (panAsp-GEM), a genome-scale metabolic model of Aspergillus oryzae. It holds 3 reactions and 2 genes.

- pyridoxine + NADP(+) <=> NADPH + pyridoxal in the cytoplasm. Pyridoxine:NADP+ 4-oxidoreductase (EC 1.1.1.65), encoded by cluster_12941. Added from OtherAsp via addRxnsAndMets()
- H2O + oxygen + pyridoxal => hydrogen peroxide + 4-Pyridoxate in the cytoplasm. pyridoxal:oxygen 4-oxidoreductase (EC 1.2.3.1, 1.2.3.8), encoded by cluster_1078. Added from OtherAsp via addRxnsAndMets()
- 2-Amino-3-oxo-4-phosphonooxybutyrate <=> CO2 + 3-Amino-2-oxopropyl phosphate in the cytoplasm. OtherAsp_R07406 (EC 1.1.1.262), no gene assigned. Added from OtherAsp via addRxnsAndMets()

Genes: cluster_12941, cluster_1078